# Cellular respiration > oxidative phosphorylation > NADH dehydrogenase complex > non-core modules > beta subcomplex > component NDUFB10

Organism: Cardamine hirsuta
Source: MapMan bin assignment (PLAZA 5.0)

Genes assigned to this bin (2):
- CARHR093770
- CARHR039120

Identifier: 2.4.1.4.2.8
Parent bin: Cellular respiration > oxidative phosphorylation > NADH dehydrogenase complex > non-core modules > beta subcomplex
